Pathway: O-Antigen nucleotide sugar biosynthesis - Leisingera aquaemixtae
KEGG pathway laqu00541
Organism: Leisingera aquaemixtae (Prokaryotes > Bacteria > Alphaproteobacteria > Leisingera)
The steps and any description are KEGG's general ones. This genome's genes are matched to them by orthology.
Class: Metabolism > Glycan biosynthesis and metabolism

UDP-GalNAcA biosynthesis, UDP-GlcNAc => UDP-GalNAcA (module M01036, partly present):
1. UDP-N-acetyl-alpha-D-glucosamine => UDP-N-acetyl-2-amino-2-deoxy-D-glucuronate. UDP-N-acetyl-alpha-D-glucosamine + 2 NAD+ + H2O <=> UDP-N-acetyl-2-amino-2-deoxy-D-glucuronate + 2 NADH + 2 H+ (R00421, EC 1.1.1.136). Catalysed by UDP-N-acetyl-D-glucosamine/UDP-N-acetyl-D-galactosamine dehydrogenase: tviB (R2C4_20725).
2. UDP-N-acetyl-2-amino-2-deoxy-D-glucuronate <=> UDP-N-acetyl-D-galactosaminuronic acid. Reaction R08706. No gene is listed for this step.
3. From the substrate of step 1: UDP-N-acetyl-alpha-D-glucosamine => UDP-N-acetyl-D-galactosamine. Reaction R00418. No gene is listed for this step.
4. UDP-N-acetyl-D-galactosamine => UDP-N-acetyl-D-galactosaminuronic acid. UDP-N-acetyl-D-galactosamine + 2 NAD+ + H2O <=> UDP-N-acetyl-D-galactosaminuronic acid + 2 NADH + 2 H+ (R06894, EC 1.1.1.-). Catalysed by UDP-N-acetyl-D-glucosamine/UDP-N-acetyl-D-galactosamine dehydrogenase: tviB.

Further reactions:
- D-Mannose 1-phosphate <=> GDP-mannose. GTP + D-Mannose 1-phosphate <=> Diphosphate + GDP-mannose (R00885, EC 2.7.7.13). Catalysed by mannose-1-phosphate guanylyltransferase / mannose-6-phosphate isomerase: R2C4_17165, R2C4_18815.
- D-Glucose 1-phosphate <=> UDP-glucose. UTP + D-Glucose 1-phosphate <=> Diphosphate + UDP-glucose (R00289, EC 2.7.7.9). Catalysed by UTP--glucose-1-phosphate uridylyltransferase: galU (R2C4_17785).
- N-Acetyl-alpha-D-glucosamine 1-phosphate => UDP-N-acetyl-alpha-D-glucosamine. UTP + N-Acetyl-alpha-D-glucosamine 1-phosphate <=> Diphosphate + UDP-N-acetyl-alpha-D-glucosamine (R00416, EC 2.7.7.23). Catalysed by bifunctional UDP-N-acetylglucosamine pyrophosphorylase / glucosamine-1-phosphate N-acetyltransferase: glmU (R2C4_06155).

Other genes on the map:
- galE (R2C4_17780): UDP-glucose 4-epimerase GalE [K01784; EC 5.1.3.2]
- R2C4_18720: SDR family NAD(P)-dependent oxidoreductase [K08679; EC 5.1.3.6]
